Organism: Glycine soja

Inferred computationally, by protein orthology, from the curated rice pathway; names of forms and residue numbers follow that pathway's proteins.

Steps (the source gives no order):

Step 1: isopentenyl-diphosphate delta-isomerase
IPPP => DMAPP
Compartment: plastid stroma
Catalyst: Homologues of hydrolase (LOC_OS05G34180.1), isopentenyl-diphosphate delta-isomerase activity (EC 5.3.3.2)
Where:
  IPPP = isopentenyl diphosphate(3-)
  DMAPP = prenyl diphosphate
  Homologues of hydrolase (LOC_OS05G34180.1) = any of LOC114396682, LOC114425160
Follows, from another pathway: 1-hydroxy-2-methyl-2-(E)-butenyl 4-diphosphate+NAD(P)H+H+->delta3-isopentenyl-PP+NAD(P)++H2O

Step 2: a trans-polyisoprenyln-PP+delta3-isopentenyl-PP->a trans-polyisoprenyln-PP+diphosphate
a trans-polyisoprenyln-PP + IPPP => a trans-polyisoprenyln-PP + PPi
Compartment: plastid stroma
Catalyst: Homologues of polyprenyl synthetase (LOC_OS05G50550.1), transferase activity, transferring alkyl or aryl (other than methyl) groups (EC 2.5, 2.5.1)
Where:
  Homologues of polyprenyl synthetase (LOC_OS05G50550.1) = any of LOC114388248, LOC114376580

Step 3: di-trans,poly-cis-decaprenylcistransferase
a cis,trans-polyisoprenyln-PP + IPPP => a cis,trans-polyisoprenyln-PP + PPi
Compartment: plastid stroma
Catalyst: Homologues of dehydrodolichyl diphosphate synthase (LOC_OS07G41680.1), transferase activity, transferring alkyl or aryl (other than methyl) groups (EC 2.5, 2.5.1)
Where:
  Homologues of dehydrodolichyl diphosphate synthase (LOC_OS07G41680.1) = any of LOC114425608, LOC114391266

Members (6): LOC114376580, LOC114388248, LOC114391266, LOC114396682, LOC114425160, LOC114425608

These steps make up the pathway: Polyisoprenoid biosynthesis
Plant Reactome R-GSO-1119367; GO: isoprenoid biosynthetic process (GO:0008299)

Part of: Secondary metabolism